Spermidine biosynthesis in Paenisporosarcina cavernae

Class: Amine and polyamine biosynthesis. Proteins placed by automatic annotation (unreviewed entries).

Sub-pathway: spermidine from putrescine
Step 1 of 1: spermidine synthase (EC 2.5.1.16). Genes: speE (D3873_02475, A0A385YQN1)
  S-adenosyl 3-(methylsulfanyl)propylamine + putrescine = S-methyl-5'-thioadenosine + spermidine + H(+) [RHEA:12721]
